Organism: Celeribacter indicus. Proteins placed by automatic annotation (unreviewed entries).

Sub-pathway: L-ectoine from L-aspartate 4-semialdehyde
Step 1 of 3: diaminobutyrate--2-oxoglutarate transaminase (EC 2.6.1.76). Genes: P73_0359 (A0A0B5DPH4)
  L-2,4-diaminobutanoate + 2-oxoglutarate = L-aspartate 4-semialdehyde + L-glutamate [RHEA:11160]
Step 2 of 3: diaminobutyrate acetyltransferase (EC 2.3.1.178). Genes: ectA (P73_0358, A0A0B5DN89)
  L-2,4-diaminobutanoate + acetyl-CoA = (2S)-4-acetamido-2-aminobutanoate + CoA + H(+) [RHEA:16901]
Step 3 of 3: ectoine synthase (EC 4.2.1.108). Genes: ectC (P73_0360, A0A0B5DV38)
  (2S)-4-acetamido-2-aminobutanoate = L-ectoine + H2O [RHEA:17281]

Pathway: ectoine biosynthesis (amine and polyamine biosynthesis) in Celeribacter indicus.
